Isopentenyl diphosphate biosynthesis via mevalonate pathway in Rhodanobacter thiooxydans

Class: Isoprenoid biosynthesis. Proteins placed by automatic annotation (unreviewed entries).

Member: hydroxymethylglutaryl-CoA reductase (EC 1.1.1.88). Genes: RHOFW104T7_12380 (A0A154QJ31)
  (R)-mevalonate + 2 NAD(+) + CoA = (3S)-3-hydroxy-3-methylglutaryl-CoA + 2 NADH + 2 H(+) [RHEA:14833]
Other members. Genes: RHOFW104T7_12385 (A0A154QHL6)
